# RNA polymerase - Moellerella wisconsensis
KEGG pathway mwi03020
Organism: Moellerella wisconsensis (Prokaryotes > Bacteria > Enterobacteria > Moellerella)
The steps and any description are KEGG's general ones. This genome's genes are matched to them by orthology.
Class: Genetic Information Processing > Transcription

[Genes]
- rpoB (MNY66_01260): DNA-directed RNA polymerase subunit beta [K03043; EC 2.7.7.6]
- rpoC (MNY66_01265): DNA-directed RNA polymerase subunit beta' [K03046; EC 2.7.7.6]
- rpoA (MNY66_15025): DNA-directed RNA polymerase subunit alpha [K03040; EC 2.7.7.6]
- rpoZ (MNY66_00920): DNA-directed RNA polymerase subunit omega [K03060; EC 2.7.7.6]
